Reactions with no subsystem in Penicillium steckii (part 2 of 6)
Subsystem of Psteckii (Penicillium-GEMs), a genome-scale metabolic model of Penicillium steckii. It holds 1023 reactions and 771 genes.

222. sterol O-acyltransferase (r1124)
   ergosterol + a 1,2-diacyl-sn-glycerol -> ergosteryl oleate + 1-acyl-sn-glycerol  (CCO-CYTOSOL)
   Genes: PENSP13T00000008409

223. sterol esterase (r1125)
   ergosteryl oleate + H2O -> ergosterol + a fatty acid  (CCO-CYTOSOL)
   Genes: PENSP13T00000008123

224. 1-acylglycerol-3-phosphate acyltransferase (r0246)
   a 1,2-diacyl-sn-glycerol + an acyl-[acyl-carrier protein] -> a holo-[acyl-carrier protein] + a triglyceride  (CCO-CYTOSOL)
   Genes: PENSP13T00000004630 or PENSP13T00000009319

225. triacylglycerol acylhydrolase (r0247)
   H2O + a triglyceride -> a fatty acid + a 1,2-diacyl-sn-glycerol  (CCO-CYTOSOL)
   Genes: PENSP13T00000010000

226. no name ENZRXN0-1606 (TRNA-CYTIDYLYLTRANSFERASE-RXN)
   2 CTP + a tRNA precursor + ATP <-> a tRNA containing a 3' CCA end + 3 diphosphate  (CCO-CYTOSOL)
   Genes: PENSP13T00000005299

227. acyl-ACP-hydrolase (r1109)
   H2O + an acyl-[acyl-carrier protein] -> a holo-[acyl-carrier protein] + a fatty acid  (CCO-CYTOSOL)
   Genes: PENSP13T00000010205

228. 3-oxoacyl-[acyl-carrier-protein] reductase (r0888)
   3-oxopentanoyl-[acp] + NADPH <-> 3-hydroxypentanoyl-[acp] + NADP+  (CCO-CYTOSOL)
   Genes: PENSP13T00000002868

229. acyl-ACP-hydrolase (r1079)
   H2O + a myristoyl-[acp] -> a holo-[acyl-carrier protein] + myristate  (CCO-CYTOSOL)
   Genes: PENSP13T00000010205

230. long-chain-fatty-acid-CoA ligase (r1080)
   CoA + ATP + myristate -> diphosphate + myristoyl-CoA + AMP  (CCO-CYTOSOL)
   Genes: PENSP13T00000005687

231. no name _2.3.1.97-RXN (2.3.1.97-RXN)
   glycyl-peptide + myristoyl-CoA <-> N-tetradecanoylglycyl-peptide + CoA  (CCO-CYTOSOL)
   Genes: PENSP13T00000001475

232. carnitine O-acetyltransferase (r1082)
   myristoyl-CoA + L-carnitine <-> CoA + myristoylcarnitine  (CCO-CYTOSOL)
   Genes: PENSP13T00000002503 or PENSP13T00000004744

233. 3-oxoacyl-[acyl-carrier-protein] synthase (r0853)
   a malonyl-[acp] + a myristoyl-[acp] -> CO2 + a 3-oxo-palmitoyl-[acp] + a holo-[acyl-carrier protein]  (CCO-CYTOSOL)
   Genes: PENSP13T00000002868

234. 3-oxoacyl-[acyl-carrier-protein] reductase (r0854)
   NADPH + a 3-oxo-palmitoyl-[acp] <-> NADP+ + a (3R)-3-hydroxypalmitoyl-[acp]  (CCO-CYTOSOL)
   Genes: PENSP13T00000002868

235. long-chain-fatty-acid-CoA ligase (r1059)
   ATP + hexanoate + CoA -> diphosphate + hexanoyl-CoA + AMP  (CCO-CYTOSOL)
   Genes: PENSP13T00000005687

236. carnitine O-acetyltransferase (r1061)
   L-carnitine + hexanoyl-CoA <-> CoA + hexanoylcarnitine  (CCO-CYTOSOL)
   Genes: PENSP13T00000002503 or PENSP13T00000004744

237. 3-oxoacyl-[acyl-carrier-protein] synthase (r0834)
   a malonyl-[acp] + a hexanoyl-[acyl-carrier-protein] -> a holo-[acyl-carrier protein] + a 3-oxo-octanoyl-[acp] + CO2  (CCO-CYTOSOL)
   Genes: PENSP13T00000002868

238. long-chain-fatty-acid-CoA ligase (r1054)
   ATP + CoA + heptadecanoate -> diphosphate + heptadecanoyl-CoA + AMP  (CCO-CYTOSOL)
   Genes: PENSP13T00000005687

239. carnitine O-acetyltransferase (r1056)
   L-carnitine + heptadecanoyl-CoA <-> CoA + heptadecanoylcarnitine  (CCO-CYTOSOL)
   Genes: PENSP13T00000002503 or PENSP13T00000004744

240. stearoyl-CoA 9-desaturase (r0824)
   a heptodecanoyl-[acp] + NADH + oxygen -> heptadecenoyl-[acp] + 2 H2O + NAD+  (CCO-CYTOSOL)
   Genes: PENSP13T00000002146 or PENSP13T00000003957

241. long-chain-fatty-acid-CoA ligase (r1033)
   pelargonate + CoA + ATP -> diphosphate + nonanoyl-CoA + AMP  (CCO-CYTOSOL)
   Genes: PENSP13T00000005687

242. carnitine O-acetyltransferase (r1035)
   L-carnitine + nonanoyl-CoA <-> CoA + nonanoylcarnitine  (CCO-CYTOSOL)
   Genes: PENSP13T00000002503 or PENSP13T00000004744

243. enoyl-ACP reductase (r0869)
   NADP+ + nonanoyl-[acp] <-> trans-non-2-enoyl-[acp] + NADPH  (CCO-CYTOSOL)
   Genes: PENSP13T00000010205

244. 3-hydroxypalmitoyl-[acyl-carrier-protein] dehydratase (r0868)
   3-hydroxynonanoyl-[acp] <-> H2O + trans-non-2-enoyl-[acp]  (CCO-CYTOSOL)
   Genes: PENSP13T00000010205

245. 3-oxoacyl-[acyl-carrier-protein] synthase (r0870)
   nonanoyl-[acp] + a malonyl-[acp] -> CO2 + a holo-[acyl-carrier protein] + 3-oxoundecanoyl-[acp]  (CCO-CYTOSOL)
   Genes: PENSP13T00000002868

246. 3-oxoacyl-[acyl-carrier-protein] reductase (r0871)
   3-oxoundecanoyl-[acp] + NADPH <-> 3-hydroxyundecanoyl-[acp] + NADP+  (CCO-CYTOSOL)
   Genes: PENSP13T00000002868

247. 3-hydroxypalmitoyl-[acyl-carrier-protein] dehydratase (r0872)
   3-hydroxyundecanoyl-[acp] <-> trans-undeca-2-enoyl-[acp] + H2O  (CCO-CYTOSOL)
   Genes: PENSP13T00000010205

248. no name ENZRXN-22974 (2.3.1.161-RXN)
   lovastatin nonaketide synthase + 19 H+ + 9 malonyl-CoA + S-adenosyl-L-methionine + 11 NADPH -> 11 NADP+ + 9 CoA + S-adenosyl-L-homocysteine + dihydromonacolin L-[lovastatin nonaketide synthase] + 6 H2O + 9 CO2  (CCO-CYTOSOL)
   Genes: (PENSP13T00000000730 or PENSP13T00000010122 or PENSP13T00000009019 or PENSP13T00000008802 or PENSP13T00000008446 or PENSP13T00000003650) and (PENSP13T00000000107 or PENSP13T00000001584 or PENSP13T00000004962 or PENSP13T00000004845 or PENSP13T00000007122 or PENSP13T00000002383 or PENSP13T00000003418)

249. no name ENZRXN-24034 (RXN-16890)
   a [protein]-L-arginine + S-adenosyl-L-methionine <-> [protein]-N5-methyl-L-arginine + H+ + S-adenosyl-L-homocysteine  (CCO-CYTOSOL)
   Genes: PENSP13T00000003518

250. no name ENZRXN-18575 (S-ADENOSYLHOMOCYSTEINE-DEAMINASE-RXN)
   H2O + S-adenosyl-L-homocysteine <-> S-Inosyl-L-homocysteine + ammonium  (CCO-CYTOSOL)
   Genes: PENSP13T00000006100

251. no name ENZRXN-24039 (RXN-16892)
   [protein]-Nomega-methyl-L-arginine + S-adenosyl-L-methionine <-> S-adenosyl-L-homocysteine + [protein]-Nomega,N'omega-dimethyl-L-arginine + H+  (CCO-CYTOSOL)
   Genes: PENSP13T00000009891

252. no name ENZRXN-24036 (RXN-16891)
   [protein]-Nomega-methyl-L-arginine + S-adenosyl-L-methionine <-> H+ + S-adenosyl-L-homocysteine + [protein]-Nomega,Nomega-dimethyl-L-arginine  (CCO-CYTOSOL)
   Genes: PENSP13T00000005284

253. biotin-carboxyl-carrier-protein:carbon-dioxide ligase (ADP-forming) (r0822)
   ATP + CO2 + H2O + holo-[carboxylase] -> ADP + a carboxylated-biotinylated [BCCP dimer] + phosphate  (CCO-CYTOSOL)
   Genes: PENSP13T00000005584

254. no name GALACTOACETYLTRAN-ENZRXN (GALACTOACETYLTRAN-RXN)
   a beta-D-galactoside + acetyl-CoA <-> CoA + a 6-acetyl-beta-D-galactoside  (CCO-CYTOSOL)
   Genes: PENSP13T00000009061

255. no name ENZRXN-20433 (RXN-13425)
   cocaine + ethanol <-> cocaethylene + methanol  (CCO-CYTOSOL)
   Genes: PENSP13T00000000083 or PENSP13T00000003191 or PENSP13T00000003774 or PENSP13T00000004896 or PENSP13T00000006787 or PENSP13T00000007546 or PENSP13T00000007852

256. no name RXN-14189 (RXN-14189)
   methanol + hydrogen peroxide -> 2 H2O + formaldehyde  (CCO-CYTOSOL)
   Genes: PENSP13T00000001932 or PENSP13T00000009431

257. no name ENZRXN-20431 (RXN-13423)
   ethanol + oleate + H+ <-> H2O + ethyl oleate  (CCO-CYTOSOL)
   Genes: PENSP13T00000000083 or PENSP13T00000003191 or PENSP13T00000003774 or PENSP13T00000004896 or PENSP13T00000006787 or PENSP13T00000007546 or PENSP13T00000007852

258. no name MEVALDATE-REDUCTASE-RXN (MEVALDATE-REDUCTASE-RXN)
   (R)-mevalonate + NAD+ <-> mevaldate + H+ + NADH  (CCO-CYTOSOL)
   Genes: PENSP13T00000001753 or PENSP13T00000009349

259. no name ENZRXN-19338 (RXN-12502)
   GTP + ATP + 5'-phospho-ribonucleotide-[tRNAHis] -> 5'-triphospho-guanosine-ribonucleotide-[tRNAHis] + AMP + diphosphate  (CCO-CYTOSOL)
   Genes: PENSP13T00000001035

260. no name ENZRXN-19298 (3.4.24.64-RXN)
   a mitochondrial preprotein including a mitochondrial targeting sequence + H2O -> a peptide + a processed mitochondrial protein  (CCO-CYTOSOL)
   Genes: PENSP13T00000008045

261. no name ENZRXN66-2528 (GAMMA-GLUTAMYLTRANSFERASE-RXN_2)
   an amino acid + a 5-L-glutamyl-[peptide] <-> a peptide + a 5-L-glutamyl-amino acid  (CCO-CYTOSOL)
   Genes: PENSP13T00000001094

262. no name PROPANEDIOL-PHOSPHATE-DEHYDROGENASE-RXN (PROPANEDIOL-PHOSPHATE-DEHYDROGENASE-RXN)
   1,2-propanediol 1-phosphate + NAD+ <-> H+ + hydroxyacetone phosphate + NADH  (CCO-CYTOSOL)
   Genes: PENSP13T00000008119

263. no name ENZRXN0-6150 (RXN0-4261)
   a supercoiled duplex DNA + H2O + ATP <-> phosphate + a single stranded DNA + ADP  (CCO-CYTOSOL)
   Genes: PENSP13T00000000144

264. no name ENZRXN-2000 (3.1.21.2-RXN)
   H2O + a single stranded DNA -> a 5'-phosphooligonucleotide  (CCO-CYTOSOL)
   Genes: PENSP13T00000007092

265. polyamine oxidase (r0728)
   oxygen + H2O + N1-acetylspermidine -> hydrogen peroxide + N-acetylputrescine + 3-aminopropanal  (CCO-CYTOSOL)
   Genes: PENSP13T00000007414 or PENSP13T00000008791

266. polyamine oxidase (r0729)
   N-acetylputrescine + oxygen -> 3-aminopropanal + hydrogen peroxide + 4-aminobutanal  (CCO-CYTOSOL)
   Genes: PENSP13T00000007414 or PENSP13T00000008791

267. 3-aminopropanal:NAD+ oxidoreductase (r0757)
   3-aminopropanal + H2O + NAD+ -> beta-alanine + NADH  (CCO-CYTOSOL)
   Genes: PENSP13T00000001335

268. sulfhydryl oxidase (r0613)
   oxygen + 4 L-cysteine -> 2 H2O + 2 L-cystine  (CCO-CYTOSOL)
   Genes: PENSP13T00000008282

269. no name TAU-PROTEIN-KINASE-RXN (TAU-PROTEIN-KINASE-RXN)
   a tau protein + ATP <-> an O-phospho-tau protein + ADP  (CCO-CYTOSOL)
   Genes: PENSP13T00000001535

270. no name RXN-9702 (RXN-9702)
   D-allothreonine <-> glycine + acetaldehyde  (CCO-CYTOSOL)
   Genes: PENSP13T00000004960

271. no name _4.1.2.42-RXN (4.1.2.42-RXN)
   D-threonine <-> glycine + acetaldehyde  (CCO-CYTOSOL)
   Genes: PENSP13T00000004960

272. glycine:tRNA(Gly) ligase (AMP-forming) (r0777)
   ATP + transfer RNA + glycine -> AMP + a glycyl-[tRNAgly] + diphosphate  (CCO-CYTOSOL)
   Genes: PENSP13T00000003851 or PENSP13T00000009598

273. 5,10-methylenetetrahydrofolate:glycine hydroxymethyltransferase (r0150)
   H2O + a 5,10-methylene-tetrahydrofolate + glycine <-> tetrahydropteroyl mono-L-glutamate + L-serine  (CCO-CYTOSOL)
   Genes: PENSP13T00000004697 or PENSP13T00000007188 or PENSP13T00000009555

274. no name RXN-16003 (RXN-16003)
   NADP+ + L-serine -> NADPH + 2-aminoacetaldehyde + CO2  (CCO-CYTOSOL)
   Genes: PENSP13T00000008195

275. CDP-diacylglycerol:L-serine 3-phosphatidyltransferase (r0294)
   a CDP-diacylglycerol + L-serine <-> CMP + a 3-O-sn-phosphatidyl-L-serine  (CCO-CYTOSOL)
   Genes: PENSP13T00000002287

276. phosphatidyl-L-serine carboxy-lyase (r0295)
   a 3-O-sn-phosphatidyl-L-serine -> CO2 + an L-1-phosphatidylethanolamine  (CCO-CYTOSOL)
   Genes: PENSP13T00000002752

277. phosphatidylethanolamine 2-acylhydrolase (r0303)
   an L-1-phosphatidylethanolamine + H2O -> a lyso-phosphatidylethanolamine + a fatty acid  (CCO-CYTOSOL)
   Genes: PENSP13T00000007347

278. 1-acyl-sn-glycero-3-phosphoethanolamine aldehydohydrolase (r0304)
   H2O + a lyso-phosphatidylethanolamine -> sn-glycero-3-phosphoethanolamine + a fatty acid  (CCO-CYTOSOL)
   Genes: PENSP13T00000006890

279. S-adenosyl-L-methionine:phosphatidylethanolamine N-methyltransferase (r0296)
   an L-1-phosphatidylethanolamine + S-adenosyl-L-methionine -> a phosphatidyl-N-methylethanolamine + S-adenosyl-L-homocysteine  (CCO-CYTOSOL)
   Genes: PENSP13T00000002879

280. S-adenosyl-L-methionine:phosphatidyl-N-methylethanolamine N-methyltransferase (r0297)
   S-adenosyl-L-methionine + a phosphatidyl-N-methylethanolamine -> S-adenosyl-L-homocysteine + a phosphatidyl-N-dimethylethanolamine  (CCO-CYTOSOL)
   Genes: PENSP13T00000004457

281. S-adenosyl-L-methionine:phosphatidyl-N-dimethylethanolamine N-methyltransferase (r0298)
   S-adenosyl-L-methionine + a phosphatidyl-N-dimethylethanolamine -> S-adenosyl-L-homocysteine + a phosphatidylcholine  (CCO-CYTOSOL)
   Genes: PENSP13T00000004457

282. L-serine:tRNA(Ser) ligase (AMP-forming) (r0776)
   L-serine + transfer RNA + ATP -> diphosphate + an L-seryl-[tRNAser] + AMP  (CCO-CYTOSOL)
   Genes: PENSP13T00000003755

283. serine C-palmitoyltransferase (r0262)
   L-serine + stearoyl-CoA -> CoA + CO2 + 3-dehydrosphinganine (C20)  (CCO-CYTOSOL)
   Genes: PENSP13T00000009816

284. no name ENZRXN0-3062 (RXN0-2201)
   L-serine + NADP+ -> 2-aminomalonate semialdehyde + NADPH + H+  (CCO-CYTOSOL)
   Genes: PENSP13T00000006455 or PENSP13T00000008195

285. folylpolyglutamate synthetase (r0135)
   L-glutamate + tetrahydropteroyl mono-L-glutamate + ATP -> a tetrahydrofolate + phosphate + ADP  (CCO-CYTOSOL)
   Genes: PENSP6T00000004182

286. 10-formyltetrahydrofolate:5apos-phosphoribosyl-5-amino-4-imidazolecarboxamide formyltransferase (r0347)
   tetrahydropteroyl mono-L-glutamate + 5-formamido-1-(5-phospho-D-ribosyl)-imidazole-4-carboxamide <-> 5-amino-1-(5-phospho-D-ribosyl)imidazole-4-carboxamide + an N10-formyl-tetrahydrofolate  (CCO-CYTOSOL)
   Genes: PENSP13T00000003854

287. 10-formyltetrahydrofolate amidohydrolase (r0147)
   H2O + an N10-formyl-tetrahydrofolate -> formate + tetrahydropteroyl mono-L-glutamate  (CCO-CYTOSOL)
   Genes: PENSP13T00000009464

288. formate:NAD+ oxidoreductase (r0157)
   NAD+ + formate -> NADH + CO2  (CCO-CYTOSOL)
   Genes: PENSP13T00000002635

289. no name ENZRXN-18100 (3.5.1.91-RXN)
   N-benzylformamide + H2O <-> benzylamine + formate  (CCO-CYTOSOL)
   Genes: PENSP13T00000000726 or PENSP13T00000003756

290. 10-formyltetrahydrofolate:5apos-phosphoribosylglycinamide formyltransferase (r0151)
   an N10-formyl-tetrahydrofolate + N1-(5-phospho-beta-D-ribosyl)glycinamide -> tetrahydropteroyl mono-L-glutamate + N2-formyl-N1-(5-phospho-beta-D-ribosyl)glycinamide  (CCO-CYTOSOL)
   Genes: PENSP13T00000003812

291. no name ENZRXN66-1399 (GCVP-RXN)
   glycine + a [glycine-cleavage complex H protein] N6-lipoyl-L-lysine + H+ <-> a [glycine-cleavage complex H protein] N6-aminomethyldihydrolipoyl-L-lysine + CO2  (CCO-CYTOSOL)
   Genes: PENSP13T00000004786

292. Aliphatic-amine oxidase (AMINEOXID-RXN_1)
   H2O + oxygen + an aliphatic amine -> hydrogen peroxide + an aldehyde + ammonium  (CCO-PERI-BAC)
   Genes: PENSP13T00000003928

293. L-proline:NADP+ 5-oxidoreductase (r0579)
   (S)-1-pyrroline-5-carboxylate + NADPH -> NADP+ + L-proline  (CCO-CYTOSOL)
   Genes: PENSP13T00000000982

294. L-proline:tRNA(Pro) ligase (AMP-forming) (r0770)
   L-proline + ATP + transfer RNA -> AMP + diphosphate + an L-prolyl-[tRNApro]  (CCO-CYTOSOL)
   Genes: PENSP13T00000006123

295. acyl-CoA dehydrogenase (r0911)
   FAD + lauroyl-CoA -> trans-dodec-2-enoyl-CoA + FADH2  (CCO-MIT-LUM)
   Genes: PENSP13T00000004974 or PENSP13T00000006568 or PENSP13T00000009440

296. enoyl-CoA hydratase (r0912)
   trans-dodec-2-enoyl-CoA + Water mitochondrion <-> (S)-3-hydroxydodecanoyl-CoA  (CCO-MIT-LUM)
   Genes: PENSP13T00000009364

297. 3-hydroxyacyl-CoA dehydrogenase (r0913)
   (S)-3-hydroxydodecanoyl-CoA + NAD+ -> NADH + 3-oxododecanoyl-CoA  (CCO-MIT-LUM)
   Genes: PENSP13T00000001955

298. 3-ketoacyl-CoA thiolase (r0914)
   CoA + 3-oxododecanoyl-CoA -> acetyl-CoA + decanoyl-CoA  (CCO-MIT-LUM)
   Genes: PENSP13T00000003139 or PENSP13T00000009044

299. acetyl-CoA:2-oxoglutarate C-acetyltransferase (thioester-hydrolysing, carboxymethyl forming) (r0683)
   2-oxoglutarate + Water mitochondrion + acetyl-CoA -> CoA + (2R)-homocitrate  (CCO-MIT-LUM)
   Genes: PENSP13T00000002228 or PENSP13T00000006705

300. acetyl-CoA hydrolase (r0056)
   acetyl-CoA + Water mitochondrion -> CoA + acetate mitochondrial  (CCO-MIT-LUM)
   Genes: PENSP13T00000002712

301. acetate:CoA ligase (AMP-forming) (r0026)
   ATP + acetate mitochondrial + CoA -> AMP + diphosphate + acetyl-CoA  (CCO-MIT-LUM)
   Genes: PENSP13T00000009694 or PENSP13T00000010253

302. Condensing enzyme (CITSYN-RXN_3)
   oxaloacetate + acetyl-CoA + Water mitochondrion -> citrate + H+ + CoA  (CCO-MIT-LUM)
   Genes: PENSP13T00000001524

303. no name ACONITATEDEHYDR-ENZRXN (ACONITATEDEHYDR-RXN_2)
   citrate <-> Water mitochondrion + cis-aconitate  (CCO-MIT-LUM)
   Genes: PENSP13T00000005392

304. cis-aconitate hydratase (ACONITATEHYDR-RXN_1)
   cis-aconitate + Water mitochondrion <-> D-threo-isocitrate  (CCO-MIT-LUM)
   Genes: PENSP13T00000000719 or PENSP13T00000009576

305. no name ENZRXN66-2686 (ISOCITRATE-DEHYDROGENASE-NAD+-RXN_1)
   NAD+ + D-threo-isocitrate -> 2-oxoglutarate + CO2 mitochondrial + NADH  (CCO-MIT-LUM)
   Genes: (PENSP13T00000010029) and (PENSP13T00000006305)

306. 2-oxoglutarate:[dihydrolipoyllysine-residue succinyltransferase]-lipoyllysine 2-oxidoreductase (decarboxylating, acceptor-succinylating) (r0091)
   2-oxoglutarate + lipoamide-[enzyme] -> a [2-oxoglutarate dehydrogenase E2 protein] N6-S-succinyldihydrolipoyl-L-lysine + CO2 mitochondrial  (CCO-MIT-LUM)
   Genes: PENSP13T00000003695 or PENSP13T00000010057

307. succinyl-CoA:enzyme N6-(dihydrolipoyl)lysine S-succinyltransferase (r0092)
   a [2-oxoglutarate dehydrogenase E2 protein] N6-S-succinyldihydrolipoyl-L-lysine + CoA -> dihydrolipoamide-[enzyme] + succinyl-CoA  (CCO-MIT-LUM)
   Genes: PENSP13T00000006087

308. dihydrolipoamide:NAD+ oxidoreductase (r0024)
   dihydrolipoamide-[enzyme] + NAD+ -> NADH + lipoamide-[enzyme]  (CCO-MIT-LUM)
   Genes: PENSP13T00000007543

309. pyruvate:[dihydrolipoyllysine-residue acetyltransferase]-lipoyllysine 2-oxidoreductase (decarboxylating, acceptor-acetylating) (r0022)
   pyruvate + lipoamide-[enzyme] -> a [pyruvate dehydrogenase E2 protein] N6-S-acetyldihydrolipoyl-L-lysine + CO2 mitochondrial  (CCO-MIT-LUM)
   Genes: PENSP13T00000008969

310. 3-methyl-2-oxobutanoate:[dihydrolipoyllysine-residue (2-methylpropanoyl)transferase] lipoyllysine 2-oxidoreductase (decarboxylating, acceptor-2-methylpropanoylating) (r0662)
   3-methyl-2-oxobutanoate + lipoamide-[enzyme] -> an [apo BCAA dehydrogenase E2 protein] N6-S-[2-methylpropanoyl]dihydrolipoyl-L-lysine + CO2 mitochondrial  (CCO-MIT-LUM)
   Genes: PENSP13T00000003075

311. 2-methylpropanoyl-CoA:enzyme N6-(dihydrolipoyl)lysine S-(2-methylpropanoyl)transferase (r0665)
   an [apo BCAA dehydrogenase E2 protein] N6-S-[2-methylpropanoyl]dihydrolipoyl-L-lysine + CoA -> isobutanoyl-CoA + dihydrolipoamide-[enzyme]  (CCO-MIT-LUM)
   Genes: PENSP13T00000007156

312. enzyme N6-(dihydrolipoyl)lysine:NAD+ oxidoreductase (r0668)
   dihydrolipoamide-[enzyme] + NAD+ -> lipoamide-[enzyme] + NADH  (CCO-MIT-LUM)
   Genes: PENSP13T00000007543

313. 2-oxobutanoate:[dihydrolipoyllysine-residue propionyltransferase]-lipoyllysine 2-oxidoreductase (decarboxylating, acceptor-propionylating) (r0072)
   2-oxobutanoate + lipoamide-[enzyme] -> CO2 mitochondrial + S-propionyldihydrolipoamide-[enzyme]  (CCO-MIT-LUM)
   Genes: PENSP13T00000003695 or PENSP13T00000010057

314. propionyl-CoA:enzyme N6-(dihydrolipoyl)lysine S-propionyltransferase (r0073)
   CoA + S-propionyldihydrolipoamide-[enzyme] -> propanoyl-CoA + dihydrolipoamide-[enzyme]  (CCO-MIT-LUM)
   Genes: PENSP13T00000006087

315. 2-oxoadipate:lipoamde 2-oxidoreductase(decarboxylating and acceptor-succinylating) (r0738)
   lipoamide-[enzyme] + 2-oxoadipate -> CO2 mitochondrial + S-glutaryldihydrolipoamide-[enzyme]  (CCO-MIT-LUM)
   Genes: PENSP13T00000003695 or PENSP13T00000010057

316. glutaryl-CoA:dihydrolipoamide S-succinyltransferase (r0737)
   CoA + S-glutaryldihydrolipoamide-[enzyme] -> dihydrolipoamide-[enzyme] + glutaryl-CoA  (CCO-MIT-LUM)
   Genes: PENSP13T00000006087

317. glutaryl-CoA:(acceptor) 2,3-oxidoreductase (decarboxylating) (r0739)
   glutaryl-CoA + FAD -> FADH2 + CO2 mitochondrial + crotonyl-CoA  (CCO-MIT-LUM)
   Genes: PENSP13T00000003047

318. butanoyl-CoA:oxygen 2-oxidoreductase (r0821)
   FADH2 + crotonyl-CoA -> butanoyl-CoA + FAD  (CCO-MIT-LUM)
   Genes: PENSP13T00000002118

319. acyl-CoA dehydrogenase (r0927)
   butanoyl-CoA + FAD -> FADH2 + crotonyl-CoA  (CCO-MIT-LUM)
   Genes: PENSP13T00000004974 or PENSP13T00000006568 or PENSP13T00000009440

320. 4-methyl-2-oxopentanoate:[dihydrolipoyllysine-residue (2-methylpropanoyl)transferase] lipoyllysine 2-oxidoreductase (decarboxylating, acceptor-2-methylpropanoylating) (r0664)
   4-methyl-2-oxopentanoate + lipoamide-[enzyme] -> a [apo BCAA dehydrogenase E2 protein] N6-S-[3-methylbutanoyl]dihydrolipoyl-L-lysine + CO2 mitochondrial  (CCO-MIT-LUM)
   Genes: PENSP13T00000003075

321. 3-methylbutanoyl-CoA:enzyme N6-(dihydrolipoyl)lysine S-(3-methylbutanoyl)transferase (r0667)
   a [apo BCAA dehydrogenase E2 protein] N6-S-[3-methylbutanoyl]dihydrolipoyl-L-lysine + CoA -> dihydrolipoamide-[enzyme] + isovaleryl-CoA  (CCO-MIT-LUM)
   Genes: PENSP13T00000007156

322. (S)-3-methyl-2-oxopentanoate:[dihydrolipoyllysine-residue (2-methylpropanoyl)transferase] lipoyllysine 2-oxidoreductase (decarboxylating, acceptor-2-methylpropanoylating) (r0663)
   (S)-3-methyl-2-oxopentanoate + lipoamide-[enzyme] -> CO2 mitochondrial + an [apo BCAA dehydrogenase E2 protein] N6-S-[2-methylbutanoyl]dihydrolipoyl-L-lysine  (CCO-MIT-LUM)
   Genes: PENSP13T00000003075

323. (S)-2-methylbutanoyl-CoA:enzyme N6-(dihydrolipoyl)lysine S-(2-methylbutanoyl)transferase (r0666)
   CoA + an [apo BCAA dehydrogenase E2 protein] N6-S-[2-methylbutanoyl]dihydrolipoyl-L-lysine -> dihydrolipoamide-[enzyme] + 2-methylbutanoyl-CoA  (CCO-MIT-LUM)
   Genes: PENSP13T00000007156

324. (S)-2-methylbutanoyl-CoA:acceptor 2,3-oxidoreductase (r0671)
   FAD + 2-methylbutanoyl-CoA -> (E)-2-methylcrotonoyl-CoA + FADH2  (CCO-MIT-LUM)
   Genes: PENSP13T00000002118

325. succinyl CoA synthesis (SUCCCOASYN-RXN_1)
   CoA + succinate + ATP <-> succinyl-CoA + phosphate + ADP  (CCO-MIT-LUM)
   Genes: (PENSP13T00000005591) and (PENSP13T00000006834)

326. no name ENZRXN-14526 (SUCCINATE--COA-LIGASE-GDP-FORMING-RXN_1)
   GTP + CoA + succinate <-> GDP + succinyl-CoA + phosphate  (CCO-MIT-LUM)
   Genes: PENSP13T00000006834

327. enoyl-CoA hydratase (r0956)
   trans-pent-2-enoyl-CoA + Water mitochondrion <-> 3-hydroxy-pentanoyl-CoA  (CCO-MIT-LUM)
   Genes: PENSP13T00000009364

328. 3-hydroxyacyl-CoA dehydrogenase (r0957)
   NAD+ + 3-hydroxy-pentanoyl-CoA -> 3-oxopentanoyl-CoA + NADH  (CCO-MIT-LUM)
   Genes: PENSP13T00000001955

329. 5,10-methylenetetrahydrofolate:3-methyl-2-oxobutanoate hydroxymethyltransferase (r0461)
   3-methyl-2-oxobutanoate + Water mitochondrion + a 5,10-methylene-tetrahydrofolate -> 2-dehydropantoate + tetrahydropteroyl mono-L-glutamate  (CCO-MIT-LUM)
   Genes: PENSP13T00000001294

330. S-aminomethyldihydrolipoylprotein:(6S)-tetrahydrofolate aminomethyltransferase (ammonia-forming) (r0635)
   tetrahydropteroyl mono-L-glutamate + a [glycine-cleavage complex H protein] N6-aminomethyldihydrolipoyl-L-lysine -> a [glycine-cleavage complex H protein] N6-dihydrolipoyl-L-lysine + a 5,10-methylene-tetrahydrofolate + NH3 mitochondrial  (CCO-MIT-LUM)
   Genes: PENSP13T00000006552

331. 5,10-methylenetetrahydrofolate:NADP+ oxidoreductase (r0130)
   NADP+ + a 5,10-methylene-tetrahydrofolate -> a 5,10-methenyltetrahydrofolate + NADPH  (CCO-MIT-LUM)
   Genes: PENSP13T00000002144

332. 5-methyltetrahydrofolate:NADP+ oxidoreductase (r0131)
   NADPH + a 5,10-methylene-tetrahydrofolate -> NADP+ + an N5-methyl-tetrahydrofolate  (CCO-MIT-LUM)
   Genes: PENSP13T00000010339

333. 5,10-methylenetetrahydrofolate:glycine hydroxymethyltransferase (r0149)
   Water mitochondrion + a 5,10-methylene-tetrahydrofolate + glycine <-> tetrahydropteroyl mono-L-glutamate + L-serine  (CCO-MIT-LUM)
   Genes: PENSP13T00000004697 or PENSP13T00000007188 or PENSP13T00000009555

334. formate:tetrahydrofolate ligase (ADP-forming) (r0133)
   formate + ATP + tetrahydropteroyl mono-L-glutamate -> an N10-formyl-tetrahydrofolate + ADP + phosphate  (CCO-MIT-LUM)
   Genes: PENSP13T00000002144

335. 10-formyltetrahydrofolate:L-methionyl-tRNA N-formyltransferase (r0148)
   an L-methionyl-[elongator tRNAmet] + an N10-formyl-tetrahydrofolate -> tetrahydropteroyl mono-L-glutamate + an N-formyl-L-methionyl-[initiator tRNAmet]  (CCO-MIT-LUM)
   Genes: PENSP13T00000001611

336. 5,6,7,8-tetrahydrofolate:NADP+ oxidoreductase (r0143)
   dihydrofolate mitochondrion + NADPH <-> tetrahydropteroyl mono-L-glutamate + NADP+  (CCO-MIT-LUM)
   Genes: PENSP13T00000000312

337. 5,10-methenyltetrahydrofolate 5-hydrolase (decyclizing) (r0132)
   an N10-formyl-tetrahydrofolate -> Water mitochondrion + a 5,10-methenyltetrahydrofolate  (CCO-MIT-LUM)
   Genes: PENSP13T00000002144

338. homoisocitrate hydro-lyase (r0685)
   Water mitochondrion + cis-homoaconitate <-> (1R,2S)-homoisocitrate  (CCO-MIT-LUM)
   Genes: PENSP13T00000004053

339. enoyl-CoA hydratase (r0897)
   Water mitochondrion + trans-octadec-2-enoyl-CoA <-> (S)-3-hydroxy-stearoyl-CoA  (CCO-MIT-LUM)
   Genes: PENSP13T00000009364

340. 3-hydroxyacyl-CoA dehydrogenase (r0899)
   (S)-3-hydroxy-stearoyl-CoA + NAD+ -> NADH + 3-oxo-stearoyl-CoA  (CCO-MIT-LUM)
   Genes: PENSP13T00000001955

341. 3-ketoacyl-CoA thiolase (r0901)
   3-oxo-stearoyl-CoA + CoA -> acetyl-CoA + palmitoyl-CoA  (CCO-MIT-LUM)
   Genes: PENSP13T00000003139 or PENSP13T00000009044

342. acyl-CoA dehydrogenase (r0903)
   FAD + palmitoyl-CoA -> trans-hexadec-2-enoyl-CoA + FADH2  (CCO-MIT-LUM)
   Genes: PENSP13T00000004974 or PENSP13T00000006568 or PENSP13T00000009440

343. N,N-dimethylglycine oxidase (r0630)
   Water mitochondrion + dimethylglycine + FAD -> FADH2 + formaldehyde + sarcosine  (CCO-MIT-LUM)
   Genes: PENSP13T00000006928

344. fumarate hydration (FUMHYDR-RXN_2)
   (S)-malate <-> Water mitochondrion + fumarate  (CCO-MIT-LUM)
   Genes: PENSP13T00000003657

345. succinate:(acceptor) oxidoreductase (r0096)
   FADH2 + fumarate -> FAD + succinate  (CCO-MIT-LUM)
   Genes: PENSP13T00000006614

346. enoyl-CoA hydratase (r0952)
   trans-hept-2-enoyl-CoA + Water mitochondrion <-> 3-hydroxy-heptanoyl-CoA  (CCO-MIT-LUM)
   Genes: PENSP13T00000009364

347. 3-hydroxyacyl-CoA dehydrogenase (r0953)
   3-hydroxy-heptanoyl-CoA + NAD+ -> 3-oxoheptanoyl-CoA + NADH  (CCO-MIT-LUM)
   Genes: PENSP13T00000001955

348. 3-ketoacyl-CoA thiolase (r0954)
   3-oxoheptanoyl-CoA + CoA -> acetyl-CoA + pentanoyl-CoA  (CCO-MIT-LUM)
   Genes: PENSP13T00000003139 or PENSP13T00000009044

349. acyl-CoA dehydrogenase (r0955)
   FAD + pentanoyl-CoA -> FADH2 + trans-pent-2-enoyl-CoA  (CCO-MIT-LUM)
   Genes: PENSP13T00000004974 or PENSP13T00000006568 or PENSP13T00000009440

350. L-glutamate:NAD+ oxidoreductase (deaminating) (r0552)
   Water mitochondrion + L-glutamate + NAD+ -> NH3 mitochondrial + NADH + 2-oxoglutarate  (CCO-MIT-LUM)
   Genes: PENSP13T00000002457

351. enoyl-CoA hydratase (r0940)
   Water mitochondrion + 2-trans-6-trans-tridecadienoyl-CoA <-> (3R)-hydroxy, 6-trans-tridecenoyl-CoA  (CCO-MIT-LUM)
   Genes: PENSP13T00000009364

352. 3-hydroxyacyl-CoA dehydrogenase (r0941)
   NAD+ + (3R)-hydroxy, 6-trans-tridecenoyl-CoA -> NADH + 6-trans-3-oxo-tridecenoyl-CoA  (CCO-MIT-LUM)
   Genes: PENSP13T00000001955

353. 3-ketoacyl-CoA thiolase (r0942)
   CoA + 6-trans-3-oxo-tridecenoyl-CoA -> acetyl-CoA + 3-trans-undecenoyl-CoA  (CCO-MIT-LUM)
   Genes: PENSP13T00000003139 or PENSP13T00000009044

354. acyl-CoA dehydrogenase (r0943)
   FAD + 3-trans-undecenoyl-CoA -> FADH2 + 2-trans-undecenoyl-CoA  (CCO-MIT-LUM)
   Genes: PENSP13T00000004974 or PENSP13T00000006568 or PENSP13T00000009440

355. enoyl-CoA hydratase (r0944)
   2-trans-undecenoyl-CoA + Water mitochondrion <-> (3R)-hydroxy-undecanoyl-CoA  (CCO-MIT-LUM)
   Genes: PENSP13T00000009364

356. 3-hydroxyacyl-CoA dehydrogenase (r0945)
   NAD+ + (3R)-hydroxy-undecanoyl-CoA -> NADH + 3-oxoundecanoyl-CoA  (CCO-MIT-LUM)
   Genes: PENSP13T00000001955

357. 3-ketoacyl-CoA thiolase (r0946)
   CoA + 3-oxoundecanoyl-CoA -> nonanoyl-CoA + acetyl-CoA  (CCO-MIT-LUM)
   Genes: PENSP13T00000003139 or PENSP13T00000009044

358. acyl-CoA dehydrogenase (r0947)
   nonanoyl-CoA + FAD -> FADH2 + 2-trans-nonenoyl-CoA  (CCO-MIT-LUM)
   Genes: PENSP13T00000004974 or PENSP13T00000006568 or PENSP13T00000009440

359. enoyl-CoA hydratase (r0948)
   2-trans-nonenoyl-CoA + Water mitochondrion <-> (3R)-hydroxy-nonanoyl-CoA  (CCO-MIT-LUM)
   Genes: PENSP13T00000009364

360. 3-hydroxyacyl-CoA dehydrogenase (r0949)
   (3R)-hydroxy-nonanoyl-CoA + NAD+ -> 3-oxononanoyl-CoA + NADH  (CCO-MIT-LUM)
   Genes: PENSP13T00000001955

361. 3-ketoacyl-CoA thiolase (r0950)
   CoA + 3-oxononanoyl-CoA -> acetyl-CoA + heptanoyl-CoA  (CCO-MIT-LUM)
   Genes: PENSP13T00000003139 or PENSP13T00000009044

362. acyl-CoA dehydrogenase (r0951)
   heptanoyl-CoA + FAD -> FADH2 + trans-hept-2-enoyl-CoA  (CCO-MIT-LUM)
   Genes: PENSP13T00000004974 or PENSP13T00000006568 or PENSP13T00000009440

363. enoyl-CoA hydratase (r0936)
   Water mitochondrion + trans-pentadec-2-enoyl-CoA <-> 3-hydroxypentadecanoyl-CoA  (CCO-MIT-LUM)
   Genes: PENSP13T00000009364

364. 3-hydroxyacyl-CoA dehydrogenase (r0937)
   NAD+ + 3-hydroxypentadecanoyl-CoA -> NADH + 3-oxopentadecanoyl-CoA  (CCO-MIT-LUM)
   Genes: PENSP13T00000001955

365. 3-ketoacyl-CoA thiolase (r0938)
   3-oxopentadecanoyl-CoA + CoA -> 6-trans-tridecenoyl-CoA + acetyl-CoA  (CCO-MIT-LUM)
   Genes: PENSP13T00000003139 or PENSP13T00000009044

366. acyl-CoA dehydrogenase (r0939)
   FAD + 6-trans-tridecenoyl-CoA -> 2-trans-6-trans-tridecadienoyl-CoA + FADH2  (CCO-MIT-LUM)
   Genes: PENSP13T00000004974 or PENSP13T00000006568 or PENSP13T00000009440

367. diphosphate phosphohydrolase (r0115)
   diphosphate + Water mitochondrion -> 2 phosphate  (CCO-MIT-LUM)
   Genes: PENSP13T00000004933

368. ADP/ATP/phosphate mitochondrial shuttle (r1178)
   ADP [CCO-CYTOSOL] + Water mitochondrion [CCO-MIT-LUM] + H+ [CCO-CYTOSOL] + phosphate [CCO-CYTOSOL] + ATP [CCO-MIT-LUM] -> H+ [CCO-MIT-LUM] + ADP [CCO-MIT-LUM] + phosphate [CCO-MIT-LUM] + ATP [CCO-CYTOSOL] + H2O [CCO-CYTOSOL]
   Genes: PENSP13T00000005081

369. enoyl-CoA hydratase (r0898)
   Water mitochondrion + trans-C20-2-enoyl-CoA <-> 3-hydroxyicosanoyl-CoA  (CCO-MIT-LUM)
   Genes: PENSP13T00000009364

370. 3-hydroxyacyl-CoA dehydrogenase (r0900)
   3-hydroxyicosanoyl-CoA + NAD+ -> NADH + 3-oxoicosanoyl-CoA  (CCO-MIT-LUM)
   Genes: PENSP13T00000001955

371. 3-ketoacyl-CoA thiolase (r0902)
   3-oxoicosanoyl-CoA + CoA -> stearoyl-CoA + acetyl-CoA  (CCO-MIT-LUM)
   Genes: PENSP13T00000003139 or PENSP13T00000009044

372. acyl-CoA dehydrogenase (r0895)
   FAD + stearoyl-CoA -> trans-octadec-2-enoyl-CoA + FADH2  (CCO-MIT-LUM)
   Genes: PENSP13T00000004974 or PENSP13T00000006568 or PENSP13T00000009440

373. enoyl-CoA hydratase (r0932)
   Water mitochondrion + 10-trans-heptadecenoyl-CoA <-> 3-hydroxyheptadecanoyl-CoA  (CCO-MIT-LUM)
   Genes: PENSP13T00000009364

374. 3-hydroxyacyl-CoA dehydrogenase (r0933)
   3-hydroxyheptadecanoyl-CoA + NAD+ -> 3-oxoheptadecanoyl-CoA + NADH  (CCO-MIT-LUM)
   Genes: PENSP13T00000001955

375. 3-ketoacyl-CoA thiolase (r0934)
   CoA + 3-oxoheptadecanoyl-CoA -> pentadecanoyl-CoA + acetyl-CoA  (CCO-MIT-LUM)
   Genes: PENSP13T00000003139 or PENSP13T00000009044

376. acyl-CoA dehydrogenase (r0935)
   FAD + pentadecanoyl-CoA -> FADH2 + trans-pentadec-2-enoyl-CoA  (CCO-MIT-LUM)
   Genes: PENSP13T00000004974 or PENSP13T00000006568 or PENSP13T00000009440

377. enoyl-CoA hydratase (r0924)
   trans-hex-2-enoyl-CoA + Water mitochondrion <-> (S)-3-hydroxyhexanoyl-CoA  (CCO-MIT-LUM)
   Genes: PENSP13T00000009364

378. 5-formyltetrahydrofolate cyclo-ligase (r0134)
   ATP + an N10-formyl-tetrahydrofolate -> phosphate + an N5-methyl-tetrahydrofolate + ADP  (CCO-MIT-LUM)
   Genes: PENSP13T00000008599

379. acyl-CoA dehydrogenase (r0915)
   decanoyl-CoA + FAD -> FADH2 + trans-dec-2-enoyl-CoA  (CCO-MIT-LUM)
   Genes: PENSP13T00000004974 or PENSP13T00000006568 or PENSP13T00000009440

380. no name ENZRXN-18338 (D-IDITOL-2-DEHYDROGENASE-RXN)
   D-Iditol + NAD+ <-> H+ + keto-D-sorbose + NADH  (CCO-CYTOSOL)
   Genes: PENSP13T00000002178

381. no name RXN-12496 (RXN-12496)
   a carotenoid psi-end group <-> a carotenoid beta-end group  (CCO-CYTOSOL)
   Genes: PENSP13T00000010308

382. no name ENZRXN-24228 (2.3.1.164-RXN)
   phenylacetyl-CoA + isopenicillin N + H2O <-> H+ + CoA + penicillin G + L-2-aminoadipate  (CCO-CYTOSOL)
   Genes: PENSP13T00000006596

383. no name ENZRXN3O-943 (RXN-16756)
   H+ + ATP + L-2-aminoadipate + NADPH -> (S)-2-amino-6-oxohexanoate + diphosphate + NADP+ + AMP  (CCO-CYTOSOL)

384. L-2-aminoadipate-6-semialdehyde:NADP+ 6-oxidoreductase (r0692)
   H2O + (S)-2-amino-6-oxohexanoate + NADP+ -> L-2-aminoadipate + NADPH  (CCO-CYTOSOL)
   Genes: PENSP13T00000002896

385. no name ENZRXN-24244 (RXN-17099)
   H2O + penicillin G <-> phenylacetate + 6-aminopenicillanate  (CCO-CYTOSOL)
   Genes: PENSP13T00000006596

386. L-valine:tRNAVal ligase (AMP-forming) (r0783)
   transfer RNA + ATP + L-valine -> diphosphate + AMP + an L-valyl-[tRNAval]  (CCO-CYTOSOL)
   Genes: PENSP13T00000003568 or PENSP13T00000007862

387. NADPH:NAD+ oxidoreductase (r0452)
   NADH + NADP+ -> NAD+ + NADPH  (CCO-MIT-LUM)
   Genes: PENSP13T00000010341

388. trans-4-hydroxy-L-proline:NAD+ 5-oxidoreductase (r0581)
   NADH + (3R,5S)-1-pyrroline-3-hydroxy-5-carboxylate -> NAD+ + trans-4-hydroxy-L-proline  (CCO-CYTOSOL)
   Genes: PENSP13T00000000982

389. nucleoside triphosphatase (r0441)
   GTP + 3 H2O -> guanosine + 3 phosphate  (CCO-CYTOSOL)
   Genes: PENSP13T00000002889

390. no name QOR-ENZRXN (QOR-RXN)
   2 a quinone + NADPH + H+ -> NADP+ + 2 a semiquinone  (CCO-CYTOSOL)
   Genes: PENSP13T00000008349

391. no name ENZRXN-18494 (RXN-10744)
   H2O + oxygen + L-saccharopine -> (S)-2-amino-6-oxohexanoate + L-glutamate + hydrogen peroxide  (CCO-CYTOSOL)
   Genes: PENSP13T00000003917 or PENSP13T00000007498 or PENSP13T00000008819

392. L-alanine:2-oxoglutarate aminotransferase (r0542)
   2-oxoglutarate + L-alanine <-> L-glutamate + pyruvate  (CCO-CYTOSOL)
   Genes: PENSP6T00000002408

393. L-glutamate:tRNA(Glu) ligase (AMP-forming) (r0773)
   transfer RNA + ATP + L-glutamate -> an L-glutamyl-[tRNAGlu] + diphosphate + AMP  (CCO-CYTOSOL)
   Genes: PENSP13T00000009345

394. no name ENZRXN-19875 (RXN-12905)
   ethylamine + L-glutamate + ATP -> H+ + phosphate + ADP + gamma-glutamyl-ethylamide  (CCO-CYTOSOL)
   Genes: PENSP13T00000001755 or PENSP13T00000006007 or PENSP13T00000007522

395. L-glutamate:NAD+ oxidoreductase (deaminating) (r0551)
   H2O + L-glutamate + NAD+ -> NADH + 2-oxoglutarate + ammonia  (CCO-CYTOSOL)
   Genes: PENSP13T00000002457

396. no name RXN-14300 (RXN-14300)
   4-hydroxybutanoate + 2-oxoglutarate -> succinate semialdehyde + (R)-2-hydroxyglutarate  (CCO-CYTOSOL)
   Genes: PENSP13T00000000998 or PENSP13T00000002941

397. no name HYDROXYACID-OXOACID-TRANSHYDROGENASE-RXN (HYDROXYACID-OXOACID-TRANSHYDROGENASE-RXN)
   2-oxoglutarate + (S)-3-hydroxybutanoate <-> (R)-2-hydroxyglutarate + acetoacetate  (CCO-CYTOSOL)
   Genes: PENSP13T00000000998 or PENSP13T00000002941

398. no name RXN-14823 (RXN-14823)
   (R)-dichlorprop + oxygen + 2-oxoglutarate -> succinate + 2,4-dichlorophenol + pyruvate + CO2  (CCO-CYTOSOL)
   Genes: PENSP13T00000002601

399. no name _4.1.1.64-RXN (4.1.1.64-RXN)
   H+ + pyruvate + a 2,2-dialkylglycine <-> CO2 + L-alanine + a dialkyl ketone  (CCO-CYTOSOL)
   Genes: PENSP13T00000008520

400. no name ENZRXN-20826 (RXN-13670)
   isobutanal + L-alanine <-> 2-methylpropanamine + pyruvate  (CCO-CYTOSOL)
   Genes: PENSP13T00000000205 or PENSP13T00000005824

401. L-aspartate-4-semialdehyde hydro-lyase (adding pyruvate and cyclizing) (r0691)
   pyruvate + L-aspartate-semialdehyde -> (S)-2,3-dihydrodipicolinate + 2 H2O  (CCO-CYTOSOL)
   Genes: PENSP13T00000005513

402. no name ENZRXN-22071 (RXN-14860)
   NADPH + H+ + pyruvate + S-methyl-L-methionine <-> sulfonopine + NADP+ + H2O  (CCO-CYTOSOL)
   Genes: PENSP13T00000003864

403. no name D-2-HYDROXY-ACID-DEHYDROGENASE-RXN (D-2-HYDROXY-ACID-DEHYDROGENASE-RXN)
   an oxidized electron acceptor + (R)-lactate <-> a reduced electron acceptor + pyruvate  (CCO-CYTOSOL)
   Genes: PENSP13T00000009466

404. no name ENZRXN-13029 (RXN-8218)
   4-ketotorulene + oxygen + a reduced electron acceptor -> an oxidized electron acceptor + 3-hydroxy-4-ketotorulene + H2O  (CCO-CYTOSOL)
   Genes: PENSP13T00000002428 or PENSP13T00000007114 or PENSP13T00000009205

405. no name ENZRXN-19208 (RXN-12413)
   5 an oxidized electron acceptor + 15-cis-phytoene <-> 5 a reduced electron acceptor + all-trans-3,4-didehydrolycopene  (CCO-CYTOSOL)
   Genes: PENSP13T00000000349

406. no name SORBOSE-DEHYDROGENASE-RXN (SORBOSE-DEHYDROGENASE-RXN)
   keto-L-sorbose + an oxidized electron acceptor <-> 5-dehydro-D-fructose + a reduced electron acceptor  (CCO-CYTOSOL)
   Genes: PENSP13T00000002126

407. no name SORBOSE-5-DEHYDROGENASE-NADP+-RXN (SORBOSE-5-DEHYDROGENASE-NADP+-RXN)
   keto-L-sorbose + NADP+ <-> 5-dehydro-D-fructose + NADPH + H+  (CCO-CYTOSOL)
   Genes: PENSP13T00000008615 or PENSP13T00000009185

408. no name ENZRXN-19285 (RXN-12473)
   a reduced electron acceptor + a carboxy-adenylated + an [L-cysteine desulfurase] L-cysteine persulfide -> an [L-cysteine desulfurase]-L-cysteine + an oxidized electron acceptor + a thiocarboxylated + AMP + H+  (CCO-CYTOSOL)
   Genes: PENSP13T00000001875

409. no name HYDROPEROXIDI-ENZRXN (RXN-8667)
   a reduced electron acceptor + hydrogen peroxide <-> 2 H2O + an oxidized electron acceptor  (CCO-CYTOSOL)
   Genes: PENSP13T00000003486

410. no name ENZRXN-18537 (RXN-11974)
   all-trans-lycopene + an oxidized electron acceptor -> a reduced electron acceptor + all-trans-3,4-didehydrolycopene  (CCO-CYTOSOL)
   Genes: PENSP13T00000000349

411. no name ENZRXN-14895 (DEOXYHYPUSINE-MONOOXYGENASE-RXN)
   an [eIF5A-precursor]-deoxyhypusine + oxygen + a reduced electron acceptor -> an oxidized electron acceptor + H2O + an [eIF5A]-hypusine  (CCO-CYTOSOL)
   Genes: PENSP13T00000005443

412. no name ENZRXN-23723 (CELLOBIOSE-DEHYDROGENASE-ACCEPTOR-RXN)
   an oxidized electron acceptor + beta-D-cellobiose <-> a reduced electron acceptor + cellobiono-1,5-lactone  (CCO-CYTOSOL)
   Genes: PENSP13T00000005887 Closed in the default model.

413. cellobiose dehydrogenase (r0205)
   cellobiono-1,5-lactone <-> beta-D-cellobiose + oxygen  (CCO-CYTOSOL)
   Genes: PENSP13T00000003230 or PENSP13T00000007166

414. beta-glucosidase (r0203)
   H2O + beta-D-cellobiose -> 2 beta-D-glucopyranose  (CCO-CYTOSOL)
   Genes: PENSP13T00000001898 or PENSP13T00000006809

415. no name ENZRXN490-3738 (NADPH-DEHYDROGENASE-RXN)
   an oxidized electron acceptor + NADPH + H+ <-> NADP+ + a reduced electron acceptor  (CCO-CYTOSOL)
   Genes: PENSP13T00000002105 or PENSP13T00000002138 Closed in the default model.